phospholipases

Organism: Rosa chinensis
Source: RchinensisCyc enzyme list, placed on PMN pathways by enzyme name (computationally predicted pathway/genome database)

Identifier: LIPASYN-PWY
Synonyms: phospholipase pathway
Pathway class: Fatty Acid and Lipid Degradation; Metabolic Clusters
Evidence in the reference record: computational

Summary (from the reference record of this pathway):
Phospholipases hydrolyze phospholipids, and are ubiquitous in all organisms. In plants, at least four types of phospholipases have been reported including phospholipase A1 (PLA1), phospholipase A2 (PLA2), phospholipase C (PLC), and phospholipase D (PLD). PLAs are directly implicated in the removal of unusual fatty acids from phospholipids for their integration into triacylglycerol. PLAs are also involved in plant signal transduction, such as responding to auxin stimulation of growth, pathogen and elicitor (reviewed in[PMID 15130548]). PLCs hydrolyze phosphotidylinositol 4,5-bisphosphate (PIP2) to inositol 1,4,5-triphosphate and diacylglycerol, and are thus important in secondary messenger pathways[PMID 11377433]. Broad physiological activities have been postulated for PLDs, including plant responses to abscisic acid, ethylene, wounding, pathogen elicitation, seed germination, water loss, and nodulation[PMID 11706190]. PLA1 and PLA2 specifically hydrolyze the sn-1 and sn-2 acyl ester bond of phospholipids, respectively. In addition to PLA, phospholipase B (PLB) sequentially removes both sn-1 and sn-2 acyl groups of phospholipids.

Reactions in order:
1. a 1-phosphatidyl-1D-myo-inositol 4,5-bisphosphate + H2O => a 1,2-diacyl-sn-glycerol + D-myo-inositol (1,4,5)-trisphosphate + H+ (EC 3.1.4.11; 3.1.4.11-RXN)
   enzyme: 1-phosphatidylinositol-4,5-bisphosphate phosphodiesterase, encoded by RcHm_v2.0_Chr5g0069691, RcHm_v2.0_Chr5g0069841, RcHm_v2.0_Chr5g0069851, RcHm_v2.0_Chr6g0244491, RcHm_v2.0_Chr1g0321041, RcHm_v2.0_Chr3g0492401, RcHm_v2.0_Chr4g0394401, RcHm_v2.0_Chr1g0370201, RcHm_v2.0_Chr1g0370211, RcHm_v2.0_Chr1g0370221, RcHm_v2.0_Chr1g0370231, RcHm_v2.0_Chr2g0165141
2. a phosphatidylcholine + H2O => phosphocholine + a 1,2-diacyl-sn-glycerol + H+ (EC 3.1.4.3; PHOSPHOLIPASE-C-RXN)
   enzyme: phosphatidylcholine phosphohydrolase, encoded by RcHm_v2.0_Chr5g0050581, RcHm_v2.0_Chr5g0069151, RcHm_v2.0_Chr7g0189931, RcHm_v2.0_Chr1g0337121, RcHm_v2.0_Chr1g0337171
3. a phosphatidylcholine + H2O => a 1-lysophosphatidylcholine + a fatty acid + H+ (EC 3.1.1.32; PHOSPHOLIPASE-A1-RXN)
   enzyme: phospholipase A1, encoded by RcHm_v2.0_Chr5g0052751, RcHm_v2.0_Chr3g0447541, RcHm_v2.0_Chr5g0003711, RcHm_v2.0_Chr6g0289521, RcHm_v2.0_Chr6g0289981, RcHm_v2.0_Chr5g0010301, RcHm_v2.0_Chr5g0015021, RcHm_v2.0_Chr2g0122911, RcHm_v2.0_Chr2g0123761, RcHm_v2.0_Chr5g0020001, RcHm_v2.0_Chr1g0347941, RcHm_v2.0_Chr7g0186911, RcHm_v2.0_Chr2g0095891, RcHm_v2.0_Chr6g0257171, RcHm_v2.0_Chr3g0487641, RcHm_v2.0_Chr6g0306901, RcHm_v2.0_Chr6g0272221, RcHm_v2.0_Chr6g0272251, RcHm_v2.0_Chr4g0408991, RcHm_v2.0_Chr4g0421311, RcHm_v2.0_Chr4g0433281, RcHm_v2.0_Chr7g0203651, RcHm_v2.0_Chr7g0203681, RcHm_v2.0_Chr7g0204521, RcHm_v2.0_Chr7g0204541, RcHm_v2.0_Chr7g0204811
4. a phosphatidylcholine + H2O => a 2-lysophosphatidylcholine + a fatty acid + H+ (EC 3.1.1.4; PHOSPHOLIPASE-A2-RXN)
   enzyme: phosphatidylcholine sn-2 acylhydrolase, encoded by RcHm_v2.0_Chr5g0050481, RcHm_v2.0_Chr6g0290991, RcHm_v2.0_Chr5g0075361, RcHm_v2.0_Chr2g0092871, RcHm_v2.0_Chr7g0186911, RcHm_v2.0_Chr2g0095891, RcHm_v2.0_Chr3g0487641, RcHm_v2.0_Chr6g0309881, RcHm_v2.0_Chr4g0398131, RcHm_v2.0_Chr6g0272221, RcHm_v2.0_Chr6g0272251, RcHm_v2.0_Chr2g0104911, RcHm_v2.0_Chr2g0105061, RcHm_v2.0_Chr2g0105081, RcHm_v2.0_Chr1g0363481
5. a phosphatidylcholine + H2O => a phosphatidate + choline + H+ (EC 3.1.4.4; PHOSCHOL-RXN)
   enzyme: phosphatidylcholine cholineesterase, encoded by RcHm_v2.0_Chr3g0456481, RcHm_v2.0_Chr7g0221001, RcHm_v2.0_Chr7g0221011, RcHm_v2.0_Chr2g0088301, RcHm_v2.0_Chr1g0313111, RcHm_v2.0_Chr6g0298001, RcHm_v2.0_Chr6g0299421, RcHm_v2.0_Chr2g0135901, RcHm_v2.0_Chr6g0303711, RcHm_v2.0_Chr1g0351791, RcHm_v2.0_Chr2g0142831, RcHm_v2.0_Chr2g0098271, RcHm_v2.0_Chr4g0423621, RcHm_v2.0_Chr7g0199651, RcHm_v2.0_Chr7g0199691, RcHm_v2.0_Chr7g0199711, RcHm_v2.0_Chr7g0199731

Genes (70): RcHm_v2.0_Chr5g0069691, RcHm_v2.0_Chr5g0069841, RcHm_v2.0_Chr5g0069851, RcHm_v2.0_Chr6g0244491, RcHm_v2.0_Chr1g0321041, RcHm_v2.0_Chr3g0492401, RcHm_v2.0_Chr4g0394401, RcHm_v2.0_Chr1g0370201, RcHm_v2.0_Chr1g0370211, RcHm_v2.0_Chr1g0370221, RcHm_v2.0_Chr1g0370231, RcHm_v2.0_Chr2g0165141, RcHm_v2.0_Chr5g0050581, RcHm_v2.0_Chr5g0069151, RcHm_v2.0_Chr7g0189931, RcHm_v2.0_Chr1g0337121, RcHm_v2.0_Chr1g0337171, RcHm_v2.0_Chr5g0052751, RcHm_v2.0_Chr3g0447541, RcHm_v2.0_Chr5g0003711, RcHm_v2.0_Chr6g0289521, RcHm_v2.0_Chr6g0289981, RcHm_v2.0_Chr5g0010301, RcHm_v2.0_Chr5g0015021, RcHm_v2.0_Chr2g0122911, RcHm_v2.0_Chr2g0123761, RcHm_v2.0_Chr5g0020001, RcHm_v2.0_Chr1g0347941, RcHm_v2.0_Chr7g0186911, RcHm_v2.0_Chr2g0095891, RcHm_v2.0_Chr6g0257171, RcHm_v2.0_Chr3g0487641, RcHm_v2.0_Chr6g0306901, RcHm_v2.0_Chr6g0272221, RcHm_v2.0_Chr6g0272251, RcHm_v2.0_Chr4g0408991, RcHm_v2.0_Chr4g0421311, RcHm_v2.0_Chr4g0433281, RcHm_v2.0_Chr7g0203651, RcHm_v2.0_Chr7g0203681, RcHm_v2.0_Chr7g0204521, RcHm_v2.0_Chr7g0204541, RcHm_v2.0_Chr7g0204811, RcHm_v2.0_Chr5g0050481, RcHm_v2.0_Chr6g0290991, RcHm_v2.0_Chr5g0075361, RcHm_v2.0_Chr2g0092871, RcHm_v2.0_Chr6g0309881, RcHm_v2.0_Chr4g0398131, RcHm_v2.0_Chr2g0104911, RcHm_v2.0_Chr2g0105061, RcHm_v2.0_Chr2g0105081, RcHm_v2.0_Chr1g0363481, RcHm_v2.0_Chr3g0456481, RcHm_v2.0_Chr7g0221001, RcHm_v2.0_Chr7g0221011, RcHm_v2.0_Chr2g0088301, RcHm_v2.0_Chr1g0313111, RcHm_v2.0_Chr6g0298001, RcHm_v2.0_Chr6g0299421, RcHm_v2.0_Chr2g0135901, RcHm_v2.0_Chr6g0303711, RcHm_v2.0_Chr1g0351791, RcHm_v2.0_Chr2g0142831, RcHm_v2.0_Chr2g0098271, RcHm_v2.0_Chr4g0423621, RcHm_v2.0_Chr7g0199651, RcHm_v2.0_Chr7g0199691, RcHm_v2.0_Chr7g0199711, RcHm_v2.0_Chr7g0199731
